Regulon: WALNUT_00021259 targets
Species: Juglans regia
Database: PlantRegMap
Method: promoter scan with the factor's binding motif, no further support

Genes with the motif in their promoter (230):
WALNUT_00028349, WALNUT_00019254, WALNUT_00009562, WALNUT_00005087, WALNUT_00013179, WALNUT_00011459, WALNUT_00011211, WALNUT_00014063, WALNUT_00006371, WALNUT_00011266, WALNUT_00009328, WALNUT_00000978, WALNUT_00024036, WALNUT_00014344, WALNUT_00025075, WALNUT_00024486, WALNUT_00016423, WALNUT_00008036, WALNUT_00010492, WALNUT_00006514, WALNUT_00003431, WALNUT_00013277, WALNUT_00020838, WALNUT_00002057, WALNUT_00011679,
WALNUT_00002344, WALNUT_00001956, WALNUT_00001301, WALNUT_00023922, WALNUT_00003279, WALNUT_00027947, WALNUT_00014191, WALNUT_00026748, WALNUT_00015677, WALNUT_00010988, WALNUT_00015272, WALNUT_00009397, WALNUT_00006335, WALNUT_00002594, WALNUT_00018453, WALNUT_00027144, WALNUT_00013194, WALNUT_00003120, WALNUT_00030612, WALNUT_00016965, WALNUT_00007899, WALNUT_00030052, WALNUT_00025628, WALNUT_00016599, WALNUT_00022897,
WALNUT_00001014, WALNUT_00014859, WALNUT_00023939, WALNUT_00021422, WALNUT_00023704, WALNUT_00020249, WALNUT_00024688, WALNUT_00007583, WALNUT_00020189, WALNUT_00019091, WALNUT_00013500, WALNUT_00031722, WALNUT_00020549, WALNUT_00024916, WALNUT_00010237, WALNUT_00004897, WALNUT_00007259, WALNUT_00019844, WALNUT_00027385, WALNUT_00032396, WALNUT_00004007, WALNUT_00011241, WALNUT_00018724, WALNUT_00028449, WALNUT_00007243,
WALNUT_00017829, WALNUT_00016872, WALNUT_00029453, WALNUT_00003415, WALNUT_00016498, WALNUT_00005030, WALNUT_00028827, WALNUT_00030864, WALNUT_00005866, WALNUT_00027883, WALNUT_00017105, WALNUT_00015042, WALNUT_00007380, WALNUT_00023231, WALNUT_00020724, WALNUT_00016320, WALNUT_00011193, WALNUT_00025915, WALNUT_00027433, WALNUT_00031913, WALNUT_00021041, WALNUT_00029043, WALNUT_00006223, WALNUT_00008896, WALNUT_00007242,
WALNUT_00009942, WALNUT_00008389, WALNUT_00030399, WALNUT_00018306, WALNUT_00032269, WALNUT_00016264, WALNUT_00007204, WALNUT_00022048, WALNUT_00028442, WALNUT_00018353, WALNUT_00010834, WALNUT_00016817, WALNUT_00024252, WALNUT_00026561, WALNUT_00030288, WALNUT_00008639, WALNUT_00008263, WALNUT_00020894, WALNUT_00025522, WALNUT_00015669, WALNUT_00018543, WALNUT_00010678, WALNUT_00018726, WALNUT_00032349, WALNUT_00020973,
WALNUT_00031079, WALNUT_00029915, WALNUT_00007584, WALNUT_00009350, WALNUT_00011760, WALNUT_00023808, WALNUT_00005654, WALNUT_00002571, WALNUT_00003933, WALNUT_00021339, WALNUT_00024485, WALNUT_00011656, WALNUT_00000830, WALNUT_00028166, WALNUT_00023459, WALNUT_00023700, WALNUT_00013946, WALNUT_00017612, WALNUT_00030932, WALNUT_00012148, WALNUT_00012960, WALNUT_00007615, WALNUT_00003776, WALNUT_00005814, WALNUT_00011729,
WALNUT_00025515, WALNUT_00016261, WALNUT_00031181, WALNUT_00000097, WALNUT_00027556, WALNUT_00031922, WALNUT_00006711, WALNUT_00006056, WALNUT_00015055, WALNUT_00002587, WALNUT_00005144, WALNUT_00014432, WALNUT_00020905, WALNUT_00026749, WALNUT_00030282, WALNUT_00022210, WALNUT_00029361, WALNUT_00024837, WALNUT_00020353, WALNUT_00024047, WALNUT_00013813, WALNUT_00021779, WALNUT_00010809, WALNUT_00010793, WALNUT_00031155,
WALNUT_00018036, WALNUT_00012328, WALNUT_00013544, WALNUT_00002288, WALNUT_00002759, WALNUT_00017828, WALNUT_00010276, WALNUT_00012137, WALNUT_00016871, WALNUT_00020182, WALNUT_00007354, WALNUT_00007125, WALNUT_00025560, WALNUT_00002349, WALNUT_00028514, WALNUT_00000973, WALNUT_00001296, WALNUT_00016451, WALNUT_00007575, WALNUT_00019416, WALNUT_00016397, WALNUT_00013684, WALNUT_00001007, WALNUT_00011600, WALNUT_00021305,
WALNUT_00032431, WALNUT_00010391, WALNUT_00005669, WALNUT_00024001, WALNUT_00001190, WALNUT_00019236, WALNUT_00011109, WALNUT_00026803, WALNUT_00016171, WALNUT_00031247, WALNUT_00021092, WALNUT_00006989, WALNUT_00008288, WALNUT_00019525, WALNUT_00020380, WALNUT_00002177, WALNUT_00025055, WALNUT_00010871, WALNUT_00009585, WALNUT_00002952, WALNUT_00016594, WALNUT_00026558, WALNUT_00026156, WALNUT_00020161, WALNUT_00023671,
WALNUT_00008724, WALNUT_00025420, WALNUT_00017262, WALNUT_00017532, WALNUT_00015087
